16bestgem Dictyota dichotoma MALE: 6-hydroxymethyl-dihydropterin diphosphate biosynthesis IV (Plasmodium)
Organism: Dictyota dichotoma
3 reactions and 3 genes.

reaction | equation | compartment | EC | gene rule | PMID
GTP-CYCLOHYDRO-I-RXN: GTP 7,8-8,9-dihydrolase | GTP + H2O -> H+ + formate + 7,8-dihydroneopterin 3'-triphosphate | cytosol | - | D_dichotoma_M_contig1015_219_1 | -
RXN-18377 | 7,8-dihydroneopterin 3'-triphosphate -> 6-(hydroxymethyl)-7,8-dihydropterin + glycolaldehyde triphosphate | cytosol | - | D_dichotoma_M_contig989_20512_1 | -
H2PTERIDINEPYROPHOSPHOKIN-RXN: ATP:2-amino-4-hydroxy-6-hydroxymethyl-7,8-dihydropteridine | 6-(hydroxymethyl)-7,8-dihydropterin + ATP -> H+ + (7,8-dihydropterin-6-yl)methyl diphosphate + AMP | cytosol | - | D_dichotoma_M_contig2477_8506_1 | -

Genes: D_dichotoma_M_contig1015_219_1, D_dichotoma_M_contig2477_8506_1, D_dichotoma_M_contig989_20512_1